Vang0184s00190 targets
Vigna angularis, PlantRegMap

Method: promoter scan with the factor's binding motif, no further support

Genes with the motif in their promoter (753):
Vang0543s00140, Vang10g04580, Vang06g25250, Vang07g08630, Vang0562s00030, Vang0005s00940, Vang04g07740, Vang11g11500, Vang11g09070, Vang0159s00150, Vang05g10020, Vang02g02330, Vang05g07070, Vang02g03500, Vang11g18150, Vang01g05590, Vang0419s00010, Vang01g03630, Vang0655s00050, Vang02g00120, Vang10g05100, Vang0162s00240, Vang06g01170, Vang10g05670, Vang0026ss00550,
Vang0005s00220, Vang04g02120, Vang0065s00570, Vang02g05740, Vang0005s00760, Vang0361s00230, Vang03g17440, Vang0352s00010, Vang0229s00260, Vang0069ss01900, Vang0057ss00100, Vang0010ss01340, Vang0712s00020, Vang10g04030, Vang03g13590, Vang05g06660, Vang02g12940, Vang0033ss00400, Vang05g08590, Vang0577s00020, Vang04g09090, Vang0326s00030, Vang0560s00050, Vang05g10370, Vang01g11010,
Vang06g09190, Vang0112s00030, Vang02g13770, Vang0026ss00090, Vang0109s00100, Vang0057s00020, Vang05g01970, Vang0021ss02510, Vang09g08000, Vang0312s00050, Vang0308s00240, Vang06g25980, Vang06g17120, Vang0010ss02850, Vang04g05090, Vang2265s00010, Vang0279s00200, Vang0110s00420, Vang0017s00300, Vang0110s00180, Vang0698s00040, Vang06g24020, Vang0189s00160, Vang09g03520, Vang09g00740,
Vang0013ss00360, Vang0182s00530, Vang0216s00250, Vang01g14050, Vang03g12360, Vang06g01440, Vang06g23820, Vang09g06890, Vang0022ss04610, Vang0084s00260, Vang03g13800, Vang06g25790, Vang03g04610, Vang0571s00030, Vang02g12040, Vang07g06890, Vang03g11010, Vang02g07670, Vang02g08090, Vang06g21110, Vang01g17970, Vang0021ss00990, Vang0053ss00080, Vang06g04320, Vang06g12380,
Vang01g17250, Vang11g13540, Vang01g01050, Vang03g16250, Vang0980s00020, Vang06g05360, Vang0039ss01740, Vang06g10890, Vang03g02780, Vang0361s00170, Vang01g15360, Vang06g20010, Vang0250s00190, Vang01g17960, Vang07g02900, Vang01g00290, Vang0395s00030, Vang11g06100, Vang0039ss00600, Vang0960s00020, Vang0069ss01790, Vang02g03310, Vang04g08150, Vang08g05810, Vang0022ss00590,
Vang02g09000, Vang0045ss01610, Vang11g07960, Vang0217s00330, Vang08g00490, Vang10g06900, Vang04g04850, Vang0367s00070, Vang0229s00200, Vang0041s00350, Vang11g08210, Vang04g05330, Vang0033ss00830, Vang08g05850, Vang03g11360, Vang0062ss00630, Vang04g09400, Vang03g06940, Vang03g09270, Vang08g02320, Vang0190s00290, Vang03g14610, Vang0004ss00160, Vang0459s00090, Vang06g21660,
Vang07g04590, Vang01g03990, Vang0370s00030, Vang09g01690, Vang05g00930, Vang0164s00020, Vang04g07960, Vang01g04710, Vang06g15530, Vang01g18420, Vang0262s00060, Vang0010ss01060, Vang02g09450, Vang06g20660, Vang03g17710, Vang06g04980, Vang07g05240, Vang01g15910, Vang0090s00140, Vang06g14970, Vang0636s00100, Vang04g17300, Vang04g07530, Vang0041ss00540, Vang0022ss01880,
Vang0022ss00360, Vang0005s01400, Vang0090s00540, Vang0071ss00010, Vang0931s00040, Vang0022ss00400, Vang01g14730, Vang0109s00420, Vang09g01370, Vang0026ss00270, Vang08g03650, Vang0897s00020, Vang0189s00220, Vang06g21050, Vang11g17870, Vang0477s00080, Vang01g04600, Vang09g08380, Vang06g22760, Vang03g11340, Vang01g14900, Vang02g05460, Vang03g14050, Vang07g02100, Vang11g15610,
Vang01g00360, Vang0374s00160, Vang0156s00480, Vang0087s00410, Vang0057ss02090, Vang01g02650, Vang0021ss00970, Vang06g05310, Vang04g15820, Vang07g07060, Vang01g17460, Vang11g10360, Vang08g00850, Vang0071ss00960, Vang0200s00010, Vang04g11540, Vang0070s00520, Vang03g10170, Vang0022ss01740, Vang07g00860, Vang02g05230, Vang10g06440, Vang0654s00100, Vang06g13410, Vang06g10510,
Vang0155s00320, Vang06g05350, Vang02g02100, Vang11g04500, Vang0010ss02280, Vang11g02190, Vang05g01070, Vang05g03770, Vang2192s00010, Vang04g10540, Vang03g02740, Vang0057ss02240, Vang06g12480, Vang0076s00310, Vang07g01870, Vang0439s00010, Vang0013ss00840, Vang0463s00070, Vang08g02350, Vang01g02480, Vang07g02750, Vang06g23870, Vang07g06160, Vang02g13330, Vang06g02630,
Vang04g11530, Vang0337s00230, Vang06g18490, Vang06g25140, Vang0030ss00120, Vang0041ss00470, Vang0706s00070, Vang02g14780, Vang0681s00010, Vang06g12910, Vang0145s00610, Vang0410s00090, Vang09g04290, Vang11g18310, Vang0198s00200, Vang03g10680, Vang0691s00050, Vang05g00240, Vang03g14160, Vang0045ss00930, Vang0229s00090, Vang0293s00160, Vang0058ss00540, Vang0070s00080, Vang06g11660,
Vang01g03100, Vang07g00980, Vang0322s00200, Vang11g03790, Vang0134s00060, Vang0057ss01310, Vang03g08030, Vang05g02870, Vang06g08720, Vang05g08040, Vang01g16090, Vang04g06610, Vang01g05940, Vang0172s00080, Vang08g06170, Vang0022ss03590, Vang0184s00090, Vang07g00970, Vang04g06020, Vang06g11940, Vang06g16650, Vang03g17100, Vang0041s00090, Vang09g04630, Vang06g11520,
Vang08g02060, Vang01g15580, Vang06g01610, Vang09g01350, Vang06g21920, Vang02g09390, Vang05g05320, Vang04g10670, Vang0204s00370, Vang0766s00010, Vang01g19140, Vang07g02280, Vang0069ss01560, Vang03g11680, Vang07g04520, Vang09g01960, Vang0761s00020, Vang0022ss02560, Vang0216s00010, Vang0164s00170, Vang07g07380, Vang05g09570, Vang06g13930, Vang08g03170, Vang04g06760,
Vang03g05090, Vang0090s00470, Vang02g03770, Vang05g02890, Vang11g00330, Vang01g09150, Vang1385s00010, Vang04g13370, Vang0148s00040, Vang10g04330, Vang0103s00030, Vang08g01320, Vang0625s00010, Vang03g03010, Vang06g01900, Vang05g09040, Vang11g04350, Vang0082s00320, Vang01g05400, Vang2331s00010, Vang06g22280, Vang06g01380, Vang0407s00130, Vang0065s00230, Vang03g14300,
Vang05g02210, Vang0454s00060, Vang03g16620, Vang03g09390, Vang0022ss04190, Vang02g02030, Vang0033ss01740, Vang0534s00030, Vang0110s00130, Vang01g10220, Vang0002ss01960, Vang01g03730, Vang08g05390, Vang0217s00090, Vang04g03400, Vang11g07390, Vang0276s00240, Vang11g02230, Vang0021ss01270, Vang0660s00050, Vang02g14800, Vang0013ss00300, Vang02g13050, Vang0004ss00450, Vang01g11780,
Vang0010ss02530, Vang05g05270, Vang0041s00250, Vang0013ss01210, Vang09g03720, Vang0713s00030, Vang09g08020, Vang0087s00260, Vang0082s00550, Vang0286s00130, Vang02g14940, Vang05g09670, Vang0005s01150, Vang06g10360, Vang06g20930, Vang04g05940, Vang02g14050, Vang0022ss00880, Vang03g09280, Vang06g26110, Vang03g06880, Vang0084s00530, Vang0090s00210, Vang06g07390, Vang11g03780,
Vang04g08420, Vang0176s00400, Vang0032ss01330, Vang11g13260, Vang09g06420, Vang06g20070, Vang0260s00240, Vang08g05960, Vang03g09120, Vang0057ss01550, Vang03g02940, Vang01g09640, Vang0005s01420, Vang01g09050, Vang0279s00180, Vang0159s00630, Vang08g04000, Vang0002ss01640, Vang10g05330, Vang06g08400, Vang09g07690, Vang10g04110, Vang0159s00110, Vang02g01320, Vang01g18330,
Vang08g02250, Vang04g13510, Vang0005s00160, Vang0692s00060, Vang0057ss00500, Vang0045ss00590, Vang09g03250, Vang09g00130, Vang0162s00100, Vang06g17340, Vang10g00760, Vang0217s00100, Vang0069ss00650, Vang05g02540, Vang08g01280, Vang01g01330, Vang10g07070, Vang0268s00220, Vang06g09300, Vang01g11690, Vang11g00090, Vang0010ss03060, Vang11g05880, Vang03g06750, Vang03g11600,
Vang0376s00180, Vang09g01060, Vang07g06470, Vang06g13300, Vang0022ss02530, Vang0010ss03290, Vang0039ss00380, Vang03g06640, Vang10g04080, Vang06g09520, Vang02g01820, Vang07g05150, Vang10g05220, Vang09g05210, Vang11g11650, Vang0071ss00510, Vang11g14070, Vang05g07690, Vang0156s00200, Vang0724s00020, Vang09g08260, Vang3074s00010, Vang09g04940, Vang0172s00380, Vang0026ss00640,
Vang07g01060, Vang0022ss02740, Vang11g18740, Vang05g02270, Vang0026ss00370, Vang0021ss00680, Vang11g17190, Vang0069ss01530, Vang04g11500, Vang1001s00010, Vang0064ss00790, Vang0109s00050, Vang01g03370, Vang0022ss03130, Vang0063ss00580, Vang05g05060, Vang01g05620, Vang0733s00030, Vang0016ss00160, Vang0021ss01670, Vang0535s00070, Vang01g12570, Vang0010ss02300, Vang0915s00040, Vang06g21340,
Vang03g04370, Vang03g10840, Vang09g04980, Vang0109s00340, Vang0143s00100, Vang09g07510, Vang06g01800, Vang11g18330, Vang0216s00040, Vang1073s00010, Vang11g01300, Vang04g14180, Vang01g00910, Vang11g08890, Vang0022ss01870, Vang11g10160, Vang10g02980, Vang03g11910, Vang05g01740, Vang0236s00080, Vang04g04930, Vang0021ss00800, Vang04g13750, Vang05g03510, Vang09g04500,
Vang05g10540, Vang10g05360, Vang03g11370, Vang04g14540, Vang0695s00060, Vang10g02690, Vang02g01340, Vang04g07030, Vang0030ss00010, Vang04g16010, Vang11g07830, Vang04g12750, Vang0069ss01840, Vang05g03560, Vang09g03840, Vang04g06250, Vang0032ss02320, Vang04g05230, Vang0017s00870, Vang0058ss00570, Vang0937s00010, Vang01g14210, Vang11g03420, Vang0017s00430, Vang0291s00070,
Vang01g01790, Vang03g02170, Vang0022ss02950, Vang01g01230, Vang0041s00440, Vang0322s00110, Vang0162s00270, Vang1233s00010, Vang1893s00010, Vang06g00510, Vang0198s00300, Vang01g02800, Vang0137s00180, Vang05g10390, Vang04g16560, Vang0038s00570, Vang0052ss00140, Vang01g15480, Vang01g02470, Vang0022ss00830, Vang01g06900, Vang0029ss00170, Vang03g18240, Vang0004ss00090, Vang0045ss01590,
Vang09g02530, Vang1063s00040, Vang06g22350, Vang0772s00010, Vang01g00270, Vang04g08120, Vang04g10230, Vang0844s00010, Vang0010ss01240, Vang10g01870, Vang07g01330, Vang0058ss00130, Vang06g13190, Vang08g06830, Vang02g04540, Vang0777s00010, Vang06g12240, Vang05g00220, Vang0033ss00850, Vang0562s00050, Vang05g05120, Vang0145s00590, Vang0045ss01460, Vang05g05680, Vang0404s00070,
Vang05g03730, Vang10g07090, Vang0066ss00220, Vang07g03270, Vang08g05590, Vang02g00340, Vang11g13830, Vang11g14360, Vang0021ss01380, Vang08g03540, Vang10g04170, Vang11g08390, Vang0005s00640, Vang0156s00070, Vang06g17070, Vang0087s00150, Vang04g09140, Vang0733s00050, Vang0022ss02340, Vang0521s00040, Vang06g24890, Vang0039ss01650, Vang0033ss00860, Vang01g00600, Vang0112s00240,
Vang01g07040, Vang01g04660, Vang01g11680, Vang04g10690, Vang07g07230, Vang0058ss00090, Vang02g10160, Vang0057ss01480, Vang0062ss00400, Vang10g00640, Vang0022ss04700, Vang0171s00250, Vang0126s00160, Vang04g17120, Vang0057ss01330, Vang06g22790, Vang11g14340, Vang02g01760, Vang11g04710, Vang11g08180, Vang07g00910, Vang07g01750, Vang06g14760, Vang0461s00060, Vang0578s00150,
Vang06g24690, Vang10g01000, Vang01g16770, Vang04g05120, Vang06g05550, Vang02g14370, Vang0013ss01100, Vang08g06130, Vang01g09440, Vang01g04320, Vang03g13580, Vang0407s00150, Vang0615s00020, Vang03g08900, Vang05g10240, Vang03g05510, Vang0276s00290, Vang0642s00030, Vang11g17800, Vang0376s00190, Vang0346s00130, Vang0010ss02190, Vang2724s00010, Vang11g09550, Vang0312s00010,
Vang01g16120, Vang0710s00030, Vang02g12490, Vang01g01020, Vang0087s00190, Vang0250s00120, Vang0029ss00040, Vang03g05780, Vang11g01740, Vang01g13230, Vang03g12830, Vang09g04640, Vang02g14820, Vang0581s00090, Vang0057ss02100, Vang10g04650, Vang0272s00200, Vang01g09240, Vang04g01760, Vang0070s00770, Vang04g14330, Vang0789s00070, Vang11g18940, Vang02g00520, Vang05g04320,
Vang04g12860, Vang0002ss01970, Vang0642s00050, Vang11g10520, Vang0454s00160, Vang0087s00160, Vang0674s00020, Vang09g03500, Vang11g05060, Vang06g17420, Vang0900s00030, Vang03g11820, Vang06g11760, Vang01g19040, Vang10g03790, Vang11g01270, Vang0076s00200, Vang04g14170, Vang0058ss00440, Vang11g05790, Vang0005s00390, Vang01g01940, Vang01g16190, Vang0010ss02240, Vang07g00580,
Vang10g04660, Vang02g06330, Vang03g10820, Vang06g14710, Vang0010ss02290, Vang0022ss00980, Vang03g00380, Vang06g11950, Vang01g19410, Vang06g14010, Vang0217s00210, Vang0333s00040, Vang06g18930, Vang0987s00050, Vang06g13900, Vang05g02930, Vang07g03500, Vang0537s00060, Vang07g00900, Vang02g06720, Vang0184s00510, Vang0203s00180, Vang06g10590, Vang09g08370, Vang11g08640,
Vang01g15050, Vang0216s00310, Vang09g07590
